AGORA2 Lachnospiraceae nov ERR2230057: Tryptophan metabolism
Organism: Lachnospiraceae nov ERR2230057
7 reactions and 5 genes.
Reactions are grouped by the subsystem they have in other AGORA2 strains.

- chorismate + L-glutamine => anthranilate + L-glutamate + proton + Pyruvate in the cytoplasm. anthranilate synthase (EC 4.1.3.27), no gene assigned. MetaNetX MNXR32743.
- anthranilate + 5-Phospho-alpha-D-ribose 1-diphosphate => Diphosphate + N-(5-Phospho-D-ribosyl)anthranilate in the cytoplasm. anthranilate phosphoribosyltransferase (EC 2.4.2.18), encoded by ERR2230057.contigs.RAST.CDS.1555. MetaNetX MNXR68365.
- N-(5-Phospho-D-ribosyl)anthranilate <=> 1-(2-Carboxyphenylamino)-1-deoxy-D-ribulose 5-phosphate in the cytoplasm. phosphoribosylanthranilate isomerase (EC 5.3.1.24), encoded by ERR2230057.contigs.RAST.CDS.1557. MetaNetX MNXR4422.
- 1-(2-Carboxyphenylamino)-1-deoxy-D-ribulose 5-phosphate + proton => C-(3-Indolyl)-glycerol 3-phosphate + Carbon dioxide + Water in the cytoplasm. indole-3-glycerol-phosphate synthase (EC 4.1.1.48), encoded by ERR2230057.contigs.RAST.CDS.1556. MetaNetX MNXR3091.
- C-(3-Indolyl)-glycerol 3-phosphate + L-serine => Glyceraldehyde 3-phosphate + Water + L-tryptophan in the cytoplasm. tryptophan synthase (indoleglycerol phosphate) (EC 4.2.1.20), encoded by ERR2230057.contigs.RAST.CDS.1558 and ERR2230057.contigs.RAST.CDS.1559. MetaNetX MNXR7565.
- C-(3-Indolyl)-glycerol 3-phosphate <=> Glyceraldehyde 3-phosphate + Indole in the cytoplasm. (1S,2R)-1-C-(indol-3-yl)glycerol 3-phosphate (EC 4.2.1.20), encoded by ERR2230057.contigs.RAST.CDS.1559 and ERR2230057.contigs.RAST.CDS.1558. MetaNetX MNXR9546.
- Indole + L-serine => Water + L-tryptophan in the cytoplasm. tryptophan synthase (indole) (EC 4.2.1.122, 4.2.1.20), encoded by ERR2230057.contigs.RAST.CDS.1559 and ERR2230057.contigs.RAST.CDS.1558.